Organism: Marchantia polymorpha
Source: MapMan bin assignment (MapMan store resource 538)

Metal chelator transporter (3):
mapoly0109s0035, mapoly0028s0012, mapoly0119s0050

Metal chelator transporter (1):
mapoly0150s0019

Phosphate transporter (1):
mapoly0094s0020

MapMan bin: Solute transport > carrier-mediated transport > MFS superfamily > DHA-1 family
Identifier: 24.2.2.2
Parent bin: Solute transport > carrier-mediated transport > MFS superfamily
Child terms with annotated genes: Solute transport > carrier-mediated transport > MFS superfamily > DHA-1 family > metal chelator transporter (ZIF/TOM) (3); Solute transport > carrier-mediated transport > MFS superfamily > DHA-1 family > metal chelator transporter (TCR) (1); Solute transport > carrier-mediated transport > MFS superfamily > DHA-1 family > phosphate transporter (PHT5) (1)
